Organism: Phyllostachys edulis
Source: MapMan bin assignment (PLAZA 5.0)

Genes assigned to this bin (8):
PH02Gene04620, PH02Gene12607, PH02Gene15455, PH02Gene32272, PH02Gene37488, PH02Gene39214, PH02Gene40574, PH02Gene45579

MapMan bin: Chromatin organisation > post-translational histone modification > histone lysine methylation > histone methylation reader activities > histone H3K36 methylation reader (EML)
Identifier: 12.3.3.9.2
Parent bin: Chromatin organisation > post-translational histone modification > histone lysine methylation > histone methylation reader activities
